# Photosynthesis > photophosphorylation > photosystem I > PS-I complex > component PsaN

Organism: Allium sativum
Source: MapMan bin assignment (PLAZA 5.0)

Genes assigned to this bin (1):
- Asa5G00513

Identifier: 1.1.4.2.14
Parent bin: Photosynthesis > photophosphorylation > photosystem I > PS-I complex
